Oleispira_sp__MAG_02__testmultiplegenomes_RAST_fbamodel_SEED_model (TheMEMOLab/SalmonMicrobialGenomeAtlas_SMGA): Valine, leucine and isoleucine degradation
Organism: Oleispira sp.
10 reactions and 14 genes.
The model file names no subsystems; reactions are grouped by the subsystem or pathway that their identifiers have in BiGG, VMH, KEGG or MetaCyc, so a group may be only a fragment of its pathway.

1. Methylmalonyl CoA CoA carbonylmutase (rxn00602_c0), EC 5.4.99.2
   Succinyl-CoA → L-methylmalonyl-CoA  (cytosol_0)
   Genes: Oleispira_sp._MAG_02__testmultiplegenomes.RAST.CDS.980

2. Methylmalonyl CoA epimerase (rxn01996_c0), EC 5.1.99.1
   L-methylmalonyl-CoA ⇌ D-methylmalonyl-CoA  (cytosol_0)
   Genes: Oleispira_sp._MAG_02__testmultiplegenomes.RAST.CDS.981

3. Propanoyl-CoA:carbon-dioxide ligase (ADP-forming) (rxn01355_c0), EC 6.4.1.3
   ATP + Propionyl-CoA + H2CO3 → ADP + Phosphate + H+ + D-methylmalonyl-CoA  (cytosol_0)
   Genes: Oleispira_sp._MAG_02__testmultiplegenomes.RAST.CDS.848 or (Oleispira_sp._MAG_02__testmultiplegenomes.RAST.CDS.849 or Oleispira_sp._MAG_02__testmultiplegenomes.RAST.CDS.982)

4. (2S,3S)-3-hydroxy-2-methylbutanoyl-CoA:NAD+ oxidoreductase (rxn02933_c0), EC 1.1.1.178, 1.1.1.35
   NAD + 2-methyl-3-hydroxy-butyryl-CoA ⇌ NADH + H+ + 2-Methylacetoacetyl-CoA  (cytosol_0)
   Genes: (Oleispira_sp._MAG_02__testmultiplegenomes.RAST.CDS.359 or Oleispira_sp._MAG_02__testmultiplegenomes.RAST.CDS.97) and Oleispira_sp._MAG_02__testmultiplegenomes.RAST.CDS.359

5. acetyl CoA propanoyl CoA 2 C acetyltransferase (rxn00676_c0), EC 2.3.1.16, 2.3.1.9
   Acetyl-CoA + Propionyl-CoA ⇌ CoA + 2-Methylacetoacetyl-CoA  (cytosol_0)
   Genes: Oleispira_sp._MAG_02__testmultiplegenomes.RAST.CDS.438 or Oleispira_sp._MAG_02__testmultiplegenomes.RAST.CDS.360

6. L-Isoleucine:2-oxoglutarate aminotransferase (rxn01575_c0), EC 2.6.1.42
   2-Oxoglutarate + L-Isoleucine ⇌ L-Glutamate + 3MOP  (cytosol_0)
   Genes: Oleispira_sp._MAG_02__testmultiplegenomes.RAST.CDS.1714

7. L-Valine:2-oxoglutarate aminotransferase (rxn00903_c0), EC 2.6.1.42, 2.6.1.6
   2-Oxoglutarate + L-Valine ⇌ L-Glutamate + 3-Methyl-2-oxobutanoate  (cytosol_0)
   Genes: Oleispira_sp._MAG_02__testmultiplegenomes.RAST.CDS.1714

8. L-Leucine:2-oxoglutarate aminotransferase (rxn00806_c0), EC 2.6.1.42, 2.6.1.6, 2.6.1.67
   2-Oxoglutarate + L-Leucine ⇌ L-Glutamate + 4MOP  (cytosol_0)
   Genes: Oleispira_sp._MAG_02__testmultiplegenomes.RAST.CDS.1714

9. (S)-3-Hydroxyisobutyryl-CoA hydro-lyase (rxn02949_c0), EC 4.2.1.17
   H2O + Methacrylyl-CoA ⇌ (S)-3-Hydroxyisobutyryl-CoA  (cytosol_0)
   Genes: Oleispira_sp._MAG_02__testmultiplegenomes.RAST.CDS.1613 or Oleispira_sp._MAG_02__testmultiplegenomes.RAST.CDS.1881 or Oleispira_sp._MAG_02__testmultiplegenomes.RAST.CDS.97 or Oleispira_sp._MAG_02__testmultiplegenomes.RAST.CDS.1495 or Oleispira_sp._MAG_02__testmultiplegenomes.RAST.CDS.540

10. (2S,3S)-3-Hydroxy-2-methylbutanoyl-CoA hydro-liase (rxn02934_c0), EC 4.2.1.17
   2-methyl-3-hydroxy-butyryl-CoA ⇌ H2O + Tiglyl-CoA  (cytosol_0)
   Genes: Oleispira_sp._MAG_02__testmultiplegenomes.RAST.CDS.359 or (Oleispira_sp._MAG_02__testmultiplegenomes.RAST.CDS.1613 or Oleispira_sp._MAG_02__testmultiplegenomes.RAST.CDS.1881 or Oleispira_sp._MAG_02__testmultiplegenomes.RAST.CDS.540 or Oleispira_sp._MAG_02__testmultiplegenomes.RAST.CDS.1495 or Oleispira_sp._MAG_02__testmultiplegenomes.RAST.CDS.97)

Genes: Oleispira_sp._MAG_02__testmultiplegenomes.RAST.CDS.981, Oleispira_sp._MAG_02__testmultiplegenomes.RAST.CDS.980, Oleispira_sp._MAG_02__testmultiplegenomes.RAST.CDS.848, Oleispira_sp._MAG_02__testmultiplegenomes.RAST.CDS.849, Oleispira_sp._MAG_02__testmultiplegenomes.RAST.CDS.982, Oleispira_sp._MAG_02__testmultiplegenomes.RAST.CDS.359, Oleispira_sp._MAG_02__testmultiplegenomes.RAST.CDS.97, Oleispira_sp._MAG_02__testmultiplegenomes.RAST.CDS.1714, Oleispira_sp._MAG_02__testmultiplegenomes.RAST.CDS.1613, Oleispira_sp._MAG_02__testmultiplegenomes.RAST.CDS.1881, Oleispira_sp._MAG_02__testmultiplegenomes.RAST.CDS.1495, Oleispira_sp._MAG_02__testmultiplegenomes.RAST.CDS.540, Oleispira_sp._MAG_02__testmultiplegenomes.RAST.CDS.438, Oleispira_sp._MAG_02__testmultiplegenomes.RAST.CDS.360